One subsystem of AGORA2 Yersinia enterocolitica subsp palearctica YE P4, a genome-scale metabolic model of Yersinia enterocolitica subsp palearctica YE P4, version 2.01: 20 reactions and 19 genes.

reaction | equation | compartment | EC | gene rule | PMID
S-Adenosyl-L-methionine:zymosterol C-methyltransferase | S-Adenosyl-L-methionine + zymosterol <-> S-Adenosyl-L-homocysteine + Fecosterol + H+ | cytosol | - | YEP4_RS01340 or WP_005165383.1 | -
S-Adenosyl-L-methionine: Cycloartenol Methyltransferase | S-Adenosyl-L-methionine + Cycloartenol <-> 24-Methylenecycloartanol + S-Adenosyl-L-homocysteine + H+ | cytosol | - | WP_005165383.1 or YEP4_RS01340 | -
S-Adenosyl-L-methionine:cytochrome-c-L-lysine N6-methyltransferase | Protein N6,N6-dimethyl-L-lysine + S-Adenosyl-L-methionine <-> Protein N6,N6,N6-trimethyl-L-lysine + S-Adenosyl-L-homocysteine | cytosol | - | YEP4_RS18705 | -
S-Adenosyl-L-methionine:calmodulin-L-lysine N6-methyltransferase | S-Adenosyl-L-methionine + Calmodulin L-lysine <-> S-Adenosyl-L-homocysteine + Calmodulin N6-methyl-L-lysine + H+ | cytosol | - | YEP4_RS18705 | -
S-adenosyl-L-methionine:16-methoxy-2,3-dihydro-3-hydroxytabersonine N-methyltransferase | 16-Methoxy-2,3-dihydro-3-hydroxytabersonine + S-Adenosyl-L-methionine <-> S-Adenosyl-L-homocysteine + Deacetoxyvindoline + H+ | cytosol | - | YEP4_RS01860 or WP_005156776.1 | -
S-Adenosyl-L-methionine:5,7,4-trihydroxyflavone 4-O-methyltransferase | S-Adenosyl-L-methionine + Apigenin <-> Acacetin + S-Adenosyl-L-homocysteine + H+ | cytosol | - | YEP4_RS16155 or WP_005165639.1 | -
hydroxycinnamoyl-CoA:anthocyanidin 3,5-diglucoside 5-O-glucoside-6-O-hydroxycinnamoyltransferase | Caffeoyl-CoA + Pelargonidin 3,5-di-beta-D-glucoside <-> CoA + H+ + Pelargonidin 3-glucoside 5-caffeoylglucoside | cytosol | - | YEP4_RS06465 | -
hydroxycinnamoyl-CoA:anthocyanidin 3,5-diglucoside 5-O-glucoside-6-O-hydroxycinnamoyltransferase | Caffeoyl-CoA + Delphinidin 3,5-diglucoside <-> CoA + Delphinidin 3-glucoside 5-caffoyl-glucoside + H+ | cytosol | - | YEP4_RS06465 | -
hydroxycinnamoyl-CoA:anthocyanidin 3,5-diglucoside 5-O-glucoside-6-O-hydroxycinnamoyltransferase | 4-coumaroyl-CoA(4-) + Pelargonidin 3,5-di-beta-D-glucoside <-> Pelargonidin 3-O-beta-D-glucoside 5-O-(6-coumaroyl-beta-D-glucoside) + CoA | cytosol | - | YEP4_RS06465 | -
hydroxycinnamoyl-CoA:anthocyanidin 3,5-diglucoside 5-O-glucoside-6-O-hydroxycinnamoyltransferase | 4-coumaroyl-CoA(4-) + Delphinidin 3,5-diglucoside <-> Delphinidin 3-O-beta-D-glucoside 5-O-(6-coumaroyl-beta-D-glucoside) + CoA | cytosol | - | YEP4_RS06465 | -
hydroxycinnamoyl-CoA:anthocyanidin 3,5-diglucoside 5-O-glucoside-6-O-hydroxycinnamoyltransferase | Caffeoyl-CoA + Cyanin <-> Cyanidin 3-glucoside 5-caffeoylglucoside + CoA + H+ | cytosol | - | YEP4_RS06465 | -
hydroxycinnamoyl-CoA:anthocyanidin 3,5-diglucoside 5-O-glucoside-6-O-hydroxycinnamoyltransferase | 4-coumaroyl-CoA(4-) + Cyanin <-> Cyanidin 3-O-beta-D-glucoside 5-O-(6-coumaroyl-beta-D-glucoside) + CoA | cytosol | - | YEP4_RS06465 | -
Malonyl-CoA:anthranilate N-malonyltransferase | anthranilate + Malonyl-CoA <-> CoA + N-Malonylanthranilate | cytosol | - | YEP4_RS01180 or WP_004391708.1 | -
(R)-mandelate:NAD+ 2-oxidoreductase | NAD+ + (R)-Mandelate <-> Benzoylformate + H+ + NADH | cytosol | - | YEP4_RS05550 or WP_005178403.1 or WP_005158505.1 | -
quercetin:oxygen 2,3-oxidoreductase (decyclizing) | O2 + Quercetin <-> 2-Protocatechoylphloroglucinolcarboxylate + carbon monoxide | cytosol | - | WP_005157444.1 or WP_005162923.1 | -
(R)-(+)-Citronellal:NAD+ Oxidoreductase | H2O + NAD+ + (R)-(+)-Citronellal <-> Citronellate + 2 H+ + NADH | cytosol | - | YEP4_RS05550 or WP_005158505.1 or WP_005178403.1 | -
(S)-(-)-Citronellal:NAD+ Oxidoreductase | H2O + NAD+ + (S)-3,7-Dimethyloct-6-enal <-> Citronellate + 2 H+ + NADH | cytosol | - | YEP4_RS05550 or WP_005178403.1 or WP_005158505.1 | -
UDPglucose:trans-cinnamate beta-D-glucosyltransferase | trans-Cinnamate + UDPglucose <-> trans-Cinnamoyl beta-D-glucoside + UDP | cytosol | - | WP_005162567.1 | -
violaxanthin-neoxanthin isomerase (epoxide-opening) | Violaxanthin <-> Neoxanthin | cytosol | - | WP_005159032.1 or YEP4_RS02450 or YEP4_RS11710 | -
violaxanthin-neoxanthin isomerase (epoxide-opening) | 9-cis-Neoxanthin <-> 9-cis-Violaxanthin | cytosol | - | YEP4_RS11710 or YEP4_RS02450 or WP_005159032.1 | -

Subsystem: Flavonoid, isoflavonoid, and polyphenol metabolism